# Protein modification > glycosylation > N-linked glycosylation > DPMS dolichol-phosphate-mannose synthase complex > catalytic component DPMS1

Organism: Salvia bowleyana
Source: MapMan bin assignment (PLAZA 5.0)

Genes assigned to this bin (6):
SalBow5G0233, SalBow5G1556, SalBow5G2049, SalBow5G2247, SalBow5G3904, SalBow7G2995

Identifier: 18.1.1.2.1
Parent bin: Protein modification > glycosylation > N-linked glycosylation > DPMS dolichol-phosphate-mannose synthase complex
